Ubiquinone biosynthesis in Phocoenobacter uteri

Class: Cofactor biosynthesis. Proteins placed by automatic annotation (unreviewed entries).

Member: 4-hydroxybenzoate polyprenyltransferase (EC 2.5.1.39). Genes: ubiA (NCTC12872_01324, A0A379CAK4)
  all-trans-octaprenyl diphosphate + 4-hydroxybenzoate = 4-hydroxy-3-(all-trans-octaprenyl)benzoate + diphosphate [RHEA:27782]
Member: 2-methoxy-6-polyprenyl-1,4-benzoquinol methylase (EC 2.1.1.201); demethylmenaquinone methyltransferase (EC 2.1.1.163). Genes: ubiE_2 (NCTC12872_01863, A0A379CDM1)
  a 2-methoxy-6-(all-trans-polyprenyl)benzene-1,4-diol + S-adenosyl-L-methionine = a 5-methoxy-2-methyl-3-(all-trans-polyprenyl)benzene-1,4-diol + S-adenosyl-L-homocysteine + H(+) [RHEA:28286]
  a 2-demethylmenaquinol + S-adenosyl-L-methionine = a menaquinol + S-adenosyl-L-homocysteine + H(+) [RHEA:42640]
Member: 4-hydroxy-3-polyprenylbenzoate decarboxylase (EC 4.1.1.98). Genes: ubiD (NCTC12872_01482, A0A379CCV0)
  a 4-hydroxy-3-(all-trans-polyprenyl)benzoate + H(+) = a 2-(all-trans-polyprenyl)phenol + CO2 [RHEA:41680]
Member: 3-demethylubiquinol 3-O-methyltransferase (EC 2.1.1.64); 2-polyprenyl-6-hydroxyphenol methylase (EC 2.1.1.222). Genes: ubiG (NCTC12872_00320, A0A379C898)
  a 3-demethylubiquinol + S-adenosyl-L-methionine = a ubiquinol + S-adenosyl-L-homocysteine + H(+) [RHEA:44380]
  a 3-(all-trans-polyprenyl)benzene-1,2-diol + S-adenosyl-L-methionine = a 2-methoxy-6-(all-trans-polyprenyl)phenol + S-adenosyl-L-homocysteine + H(+) [RHEA:31411]
Other members. Genes: yqiC (NCTC12872_00504, A0A379C8J5), ubiJ (NCTC12872_01828, A0A379CBW8), ubiF_2 (NCTC12872_01861, A0A379CC01), ubiF_1 (NCTC12872_01835, A0A379CCA2), ubiB (NCTC12872_01853, A0A379CDH7), ubiH (NCTC12872_01935, A0A379CDP7)
